A KEGG organism pathway
Organism: Breoghania sp. L-A4 (Prokaryotes > Bacteria > Alphaproteobacteria > Breoghania)
Genes are placed on KEGG's reference pathway by orthology. The organism may not use every step.

[Reaction sequence 1 (genes listed for only part of it)]
Step 1: Acetyl-CoA => Acetoacetyl-CoA. 2 Acetyl-CoA <=> CoA + Acetoacetyl-CoA (R00238, EC 2.3.1.9). Catalysed by acetyl-CoA C-acetyltransferase: D1F64_00775, D1F64_03565, D1F64_05850, D1F64_08175, D1F64_22335.
Step 2: Acetoacetyl-CoA => (R)-3-Hydroxybutanoyl-CoA. (R)-3-Hydroxybutanoyl-CoA + NADP+ <=> Acetoacetyl-CoA + NADPH + H+ (R01977, EC 1.1.1.36). Catalysed by acetoacetyl-CoA reductase: phbB (D1F64_00780).
Step 3: (R)-3-Hydroxybutanoyl-CoA => Crotonoyl-CoA. (R)-3-Hydroxybutanoyl-CoA <=> Crotonoyl-CoA + H2O (R03027, EC 4.2.1.55). Catalysed by 3-hydroxybutyryl-CoA dehydratase: D1F64_04520.
Step 4: Crotonoyl-CoA => (2S)-Ethylmalonyl-CoA. Reaction R09291. No gene is listed for this step.
Step 5: (2S)-Ethylmalonyl-CoA <=> (2R)-Ethylmalonyl-CoA (R09979, EC 5.1.99.1). Catalysed by methylmalonyl-CoA/ethylmalonyl-CoA epimerase: mce (D1F64_10450).
Step 6: (2R)-Ethylmalonyl-CoA => (2S)-Methylsuccinyl-CoA. Reaction R09292. No gene is listed for this step.
Step 7: (2S)-Methylsuccinyl-CoA => 2-Methylfumaryl-CoA. (2S)-Methylsuccinyl-CoA + Electron-transferring flavoprotein <=> 2-Methylfumaryl-CoA + Reduced electron-transferring flavoprotein (R09293, EC 1.3.8.12). Catalysed by (2S)-methylsuccinyl-CoA dehydrogenase: D1F64_21120.
Step 8: 2-Methylfumaryl-CoA => L-erythro-3-Methylmalyl-CoA. L-erythro-3-Methylmalyl-CoA <=> 2-Methylfumaryl-CoA + H2O (R05076, EC 4.2.1.148). Catalysed by 2-methylfumaryl-CoA hydratase: D1F64_22685.
Step 9: L-erythro-3-Methylmalyl-CoA => Propanoyl-CoA + Glyoxylate. Propanoyl-CoA + Glyoxylate <=> L-erythro-3-Methylmalyl-CoA (R00934, EC 4.1.3.24). Catalysed by malyl-CoA/(S)-citramalyl-CoA lyase: D1F64_11585.
Step 10: Glyoxylate <=> L-Malyl-CoA. L-Malyl-CoA <=> Acetyl-CoA + Glyoxylate (R00473, EC 4.1.3.24). Catalysed by malyl-CoA/(S)-citramalyl-CoA lyase: D1F64_11585.
Step 11: L-Malyl-CoA => (S)-Malate. Reaction R10612. No gene is listed for this step.
Step 12: From the product of step 9: Propanoyl-CoA => (S)-Methylmalonyl-CoA. ATP + Propanoyl-CoA + HCO3- <=> ADP + Orthophosphate + (S)-Methylmalonyl-CoA (R01859, EC 6.4.1.3). Catalysed by propionyl-CoA carboxylase alpha subunit: D1F64_13335.
Step 13: (S)-Methylmalonyl-CoA => (R)-Methylmalonyl-CoA. (R)-Methylmalonyl-CoA <=> (S)-Methylmalonyl-CoA (R02765, EC 5.1.99.1). Catalysed by methylmalonyl-CoA/ethylmalonyl-CoA epimerase: mce.
Step 14: (R)-Methylmalonyl-CoA <=> Succinyl-CoA (R00833, EC 5.4.99.2). Catalysed by methylmalonyl-CoA mutase: D1F64_07295.

[Reaction sequence 2 (genes listed for only part of it)]
Step 1: Acetyl-CoA + Oxaloacetate <=> Citrate. Citrate + CoA <=> Acetyl-CoA + H2O + Oxaloacetate (R00351, EC 2.3.3.1). Catalysed by citrate synthase: gltA (D1F64_10570), D1F64_20805.
Step 2: Citrate <=> cis-Aconitate. Citrate <=> cis-Aconitate + H2O (R01325, EC 4.2.1.3). Catalysed by aconitate hydratase A / 2-methylisocitrate dehydratase: acnA (D1F64_01135).
Step 3: cis-Aconitate <=> Isocitrate. Isocitrate <=> cis-Aconitate + H2O (R01900, EC 4.2.1.3). Catalysed by aconitate hydratase A / 2-methylisocitrate dehydratase: acnA.
Step 4: Isocitrate => Glyoxylate. Reaction R00479. No gene is listed for this step.
Step 5: Acetyl-CoA + Glyoxylate => (S)-Malate. (S)-Malate + CoA <=> Acetyl-CoA + H2O + Glyoxylate (R00472, EC 2.3.3.9). Catalysed by malate synthase: D1F64_08205. Alternatively: Reaction R00473 (D1F64_11585), as in step 10 of reaction sequence 1. Then: L-Malyl-CoA + H2O <=> (S)-Malate + CoA (R10612). No gene is listed for this reaction.
Step 6: (S)-Malate <=> Oxaloacetate. (S)-Malate + NAD+ <=> Oxaloacetate + NADH + H+ (R00342, EC 1.1.1.37). Catalysed by malate dehydrogenase: mdh (D1F64_01870).

[Further reactions]
- D-Ribulose 1,5-bisphosphate => 2-Phosphoglycolate + 3-Phospho-D-glycerate. D-Ribulose 1,5-bisphosphate + Oxygen <=> 3-Phospho-D-glycerate + 2-Phosphoglycolate (R03140, EC 4.1.1.39). Catalysed by ribulose-bisphosphate carboxylase small chain: D1F64_20615.
- 2-Phosphoglycolate => Glycolate. 2-Phosphoglycolate + H2O <=> Glycolate + Orthophosphate (R01334, EC 3.1.3.18). Catalysed by phosphoglycolate phosphatase: gph (D1F64_09855), D1F64_13325, D1F64_13435, gph (D1F64_20600).
- Glycolate + Oxygen <=> Glyoxylate + Hydrogen peroxide (R00475, EC 1.1.3.15). Catalysed by glycolate dehydrogenase FAD-linked subunit: D1F64_04245; glycolate dehydrogenase FAD-binding subunit: glcE (D1F64_04250); glycolate dehydrogenase iron-sulfur subunit: D1F64_04255.
- Glyoxylate + L-Glutamate => 2-Oxoglutarate + Glycine. Glycine + 2-Oxoglutarate <=> Glyoxylate + L-Glutamate (R00372, EC 2.6.1.44). Catalysed by alanine-glyoxylate transaminase / serine-glyoxylate transaminase / serine-pyruvate transaminase: D1F64_09825, D1F64_17090, D1F64_20230.
- Glyoxylate => Glycine. L-Alanine + Glyoxylate <=> Pyruvate + Glycine (R00369, EC 2.6.1.44). Catalysed by alanine-glyoxylate transaminase / serine-glyoxylate transaminase / serine-pyruvate transaminase: D1F64_09825, D1F64_17090, D1F64_20230.
- Glycine => L-Serine. 5,10-Methylenetetrahydrofolate + Glycine + H2O <=> Tetrahydrofolate + L-Serine (R00945, EC 2.1.2.1). Catalysed by glycine hydroxymethyltransferase: D1F64_09555.
- L-Serine + Glyoxylate <=> Hydroxypyruvate + Glycine (R00588, EC 2.6.1.45). Catalysed by alanine-glyoxylate transaminase / serine-glyoxylate transaminase / serine-pyruvate transaminase: D1F64_09825, D1F64_17090, D1F64_20230.
- Hydroxypyruvate => D-Glycerate. D-Glycerate + NAD+ <=> Hydroxypyruvate + NADH + H+ (R01388, EC 1.1.1.26, 1.1.1.81). Catalysed by glyoxylate reductase: D1F64_00530; glyoxylate/hydroxypyruvate reductase: D1F64_18635.
- Hydroxypyruvate => D-Glycerate. D-Glycerate + NADP+ <=> Hydroxypyruvate + NADPH + H+ (R01392, EC 1.1.1.79, 1.1.1.81). Catalysed by glyoxylate/hydroxypyruvate reductase: D1F64_18635.
- Glycine => Ammonia. Glycine + Tetrahydrofolate + NAD+ <=> 5,10-Methylenetetrahydrofolate + Ammonia + CO2 + NADH + H+ (R01221, EC 1.4.1.27). Catalysed by glycine cleavage system P protein (glycine dehydrogenase) subunit 1: D1F64_04880; glycine cleavage system P protein (glycine dehydrogenase) subunit 2: D1F64_04885; dihydrolipoyl dehydrogenase: D1F64_01900; glycine cleavage system H protein: gcvH (D1F64_04875).
- Formate <=> CO2. Formate + NAD+ <=> H+ + CO2 + NADH (R00519, EC 1.17.1.9). Catalysed by formate dehydrogenase major subunit: D1F64_01340, D1F64_18545; formate dehydrogenase iron-sulfur subunit: D1F64_08775, D1F64_18550; formate dehydrogenase subunit delta: D1F64_18540; formate dehydrogenase subunit gamma: D1F64_08780, D1F64_18555; formate dehydrogenase beta subunit: D1F64_01345.
- Oxalyl-CoA => Formyl-CoA. Oxalyl-CoA <=> Formyl-CoA + CO2 (R01908, EC 4.1.1.8). Catalysed by oxalyl-CoA decarboxylase: D1F64_14500.
- Formyl-CoA => Oxalyl-CoA + Formate. Formyl-CoA + Oxalate <=> Formate + Oxalyl-CoA (R07290, EC 2.8.3.16). Catalysed by formyl-CoA transferase: frc (D1F64_14495).
- Glycolate <=> Glyoxylate. Glycolate + NADP+ <=> Glyoxylate + NADPH + H+ (R00465, EC 1.1.1.79). Catalysed by glyoxylate/hydroxypyruvate reductase: D1F64_18635.
- Glycolate => Glyoxylate. Glycolate + Acceptor <=> Glyoxylate + Reduced acceptor (R00476, EC 1.1.99.14). Catalysed by glycolate dehydrogenase FAD-linked subunit: D1F64_04245; glycolate dehydrogenase FAD-binding subunit: glcE; glycolate dehydrogenase iron-sulfur subunit: D1F64_04255.
- Glycolate <=> Glyoxylate. Glycolate + NAD+ <=> Glyoxylate + NADH + H+ (R00717, EC 1.1.1.26). Catalysed by glyoxylate reductase: D1F64_00530.
- L-Glutamate => L-Glutamine. ATP + L-Glutamate + Ammonia <=> ADP + Orthophosphate + L-Glutamine (R00253, EC 6.3.1.2). Catalysed by glutamine synthetase: D1F64_02000, D1F64_03620, glnA (D1F64_13185), D1F64_18685.
- D-Glycerate <=> 2-Hydroxy-3-oxopropanoate. D-Glycerate + NAD+ <=> 2-Hydroxy-3-oxopropanoate + NADH + H+ (R01745, EC 1.1.1.60). Catalysed by 2-hydroxy-3-oxopropionate reductase: D1F64_15240.
- D-Glycerate <=> 2-Hydroxy-3-oxopropanoate. D-Glycerate + NADP+ <=> 2-Hydroxy-3-oxopropanoate + NADPH + H+ (R01747, EC 1.1.1.60). Catalysed by 2-hydroxy-3-oxopropionate reductase: D1F64_15240.
- D-Glycerate => 2-Phospho-D-glycerate. D-Glycerate + ATP <=> 2-Phospho-D-glycerate + ADP (R08572, EC 2.7.1.165). Catalysed by glycerate 2-kinase: D1F64_19880.
- Acetate => Acetyl-CoA. ATP + Acetate + CoA <=> AMP + Diphosphate + Acetyl-CoA (R00235, EC 6.2.1.1). Catalysed by acetyl-CoA synthetase: acs (D1F64_00260), D1F64_18960, D1F64_22800.
- 4-Hydroxy-2-oxoglutarate <=> Pyruvate + Glyoxylate (R00470, EC 4.1.3.42). Catalysed by 2-dehydro-3-deoxyphosphogluconate aldolase / (4S)-4-hydroxy-2-oxoglutarate aldolase: eda (D1F64_05995).
- N-Formylderivatives => Formate. Formamide + H2O <=> Formate + Ammonia (R00524, EC 3.5.1.49). Catalysed by formamidase: D1F64_13975.

The pathway described above: Glyoxylate and dicarboxylate metabolism - Breoghania sp. L-A4
KEGG pathway brn00630
Class: Metabolism > Carbohydrate metabolism
